Gluconeogenesis in Nibribacter ruber BT10

Genome GCF_009913235.1 (Bacteroidota); 3 of 6 orthologous groups present.

- PckA, Phosphoenolpyruvate carboxykinase, ATP-dependent (COG1866; EC 4.1.1.49): GU926_RS03025 (WP_160688884.1, 537 aa)
  oxaloacetate + ATP = phosphoenolpyruvate + ADP + CO2
- Fbp, Fructose-1,6-bisphosphatase (COG0158; EC 3.1.3.11): GU926_RS04415 (WP_160689388.1, 329 aa), GU926_RS07500 (WP_160690551.1, 348 aa)
  beta-D-fructose 1,6-bisphosphate + H2O = beta-D-fructose 6-phosphate + phosphate
- SuhB, Archaeal fructose-1,6-bisphosphatase (COG0483; EC 3.1.3.11): GU926_RS11690 (WP_160692055.1, 266 aa)
  beta-D-fructose 1,6-bisphosphate + H2O = beta-D-fructose 6-phosphate + phosphate
Not found in this genome: PpsA (COG0574), PckG (COG1274), FbpC (COG3855)
